Organism: Oryzisolibacter propanilivorax. Proteins placed by automatic annotation (unreviewed entries).

Other members. Genes: SAMN05428957_10675 (A0A1G9TE69)

Pathway: urate degradation (purine metabolism) in Oryzisolibacter propanilivorax.
